DTDP-L-rhamnose biosynthesis in Prosthecochloris vibrioformis

Class: Carbohydrate biosynthesis. Proteins placed by automatic annotation (unreviewed entries).

Member: dTDP-4-dehydrorhamnose 3,5-epimerase (EC 5.1.3.13). Genes: rfbC (FGF68_10645, A0A5C4RSS3), rfbC (FGF68_10295, A0A5C4RT58), rfbC (FGF68_02225, A0A5C4S3D3)
  dTDP-4-dehydro-6-deoxy-alpha-D-glucose = dTDP-4-dehydro-beta-L-rhamnose [RHEA:16969]
Member: dTDP-4-dehydrorhamnose reductase (EC 1.1.1.133). Genes: rfbD (FGF68_02230, A0A5C4S4F3)
  dTDP-beta-L-rhamnose + NADP(+) = dTDP-4-dehydro-beta-L-rhamnose + NADPH + H(+) [RHEA:21796]
